Clusters of the STRING functional association network
Organism: Dinothrombium tinctorium

Organellar large ribosomal subunit: B4U79_15113 (39S ribosomal protein L40-like protein); B4U79_03621 (28S ribosomal S10-like protein); B4U79_06086 (39S ribosomal protein L40-like protein); B4U79_14771 (39S ribosomal protein L28-like protein); B4U79_01469 (Uncharacterized protein); B4U79_00726 (39S ribosomal protein L14-like protein); B4U79_00384 (39S ribosomal protein L39-like protein); B4U79_02019 (39S ribosomal protein L49-like protein); B4U79_12028 (39S ribosomal protein L44-like protein); B4U79_05042 (39S ribosomal protein L41-like protein); B4U79_04716 (39S ribosomal protein L16: mitochondrial-like isoform X1); B4U79_13858 (MRP-L46 domain-containing protein); B4U79_12747 (39S ribosomal protein L30: mitochondrial-like protein); B4U79_14033 (39S ribosomal protein L23-like protein); B4U79_09923 (39S ribosomal protein L43: mitochondrial-like protein); B4U79_01268 (39S ribosomal protein L18-like protein); B4U79_15343 (39S ribosomal protein L54-like protein); B4U79_07167 (DUF3105 domain containing protein-like protein); B4U79_06840 (Ribosomal protein L55-like protein); B4U79_05255 (39S ribosomal protein L38: mitochondrial-like protein); B4U79_07015 (Uncharacterized protein); B4U79_14342 (Putative 39S ribosomal protein L45-like protein)
Organellar large ribosomal subunit: B4U79_03621 (28S ribosomal S10-like protein); B4U79_06086 (39S ribosomal protein L40-like protein); B4U79_14771 (39S ribosomal protein L28-like protein); B4U79_00384 (39S ribosomal protein L39-like protein); B4U79_02019 (39S ribosomal protein L49-like protein); B4U79_12028 (39S ribosomal protein L44-like protein); B4U79_05042 (39S ribosomal protein L41-like protein); B4U79_04716 (39S ribosomal protein L16: mitochondrial-like isoform X1); B4U79_13858 (MRP-L46 domain-containing protein); B4U79_12747 (39S ribosomal protein L30: mitochondrial-like protein); B4U79_14033 (39S ribosomal protein L23-like protein); B4U79_09923 (39S ribosomal protein L43: mitochondrial-like protein); B4U79_01268 (39S ribosomal protein L18-like protein); B4U79_15343 (39S ribosomal protein L54-like protein); B4U79_05255 (39S ribosomal protein L38: mitochondrial-like protein); B4U79_07015 (Uncharacterized protein); B4U79_14342 (Putative 39S ribosomal protein L45-like protein)
Organellar large ribosomal subunit: B4U79_06086 (39S ribosomal protein L40-like protein); B4U79_02019 (39S ribosomal protein L49-like protein); B4U79_12028 (39S ribosomal protein L44-like protein); B4U79_05042 (39S ribosomal protein L41-like protein); B4U79_04716 (39S ribosomal protein L16: mitochondrial-like isoform X1); B4U79_13858 (MRP-L46 domain-containing protein); B4U79_12747 (39S ribosomal protein L30: mitochondrial-like protein); B4U79_14033 (39S ribosomal protein L23-like protein); B4U79_09923 (39S ribosomal protein L43: mitochondrial-like protein); B4U79_15343 (39S ribosomal protein L54-like protein)
Mixed, incl. Ribosomal protein L23, and Ribosomal protein L10e/L16: B4U79_05042 (39S ribosomal protein L41-like protein); B4U79_04716 (39S ribosomal protein L16: mitochondrial-like isoform X1); B4U79_13858 (MRP-L46 domain-containing protein); B4U79_12747 (39S ribosomal protein L30: mitochondrial-like protein); B4U79_14033 (39S ribosomal protein L23-like protein)
Organellar large ribosomal subunit: B4U79_03621 (28S ribosomal S10-like protein); B4U79_14771 (39S ribosomal protein L28-like protein); B4U79_00384 (39S ribosomal protein L39-like protein); B4U79_01268 (39S ribosomal protein L18-like protein); B4U79_05255 (39S ribosomal protein L38: mitochondrial-like protein); B4U79_07015 (Uncharacterized protein); B4U79_14342 (Putative 39S ribosomal protein L45-like protein)
Translation initiation factor activity, and poly(U) RNA binding: B4U79_10191 (Eukaryotic translation initiation factor 3 subunit D-like protein); B4U79_01991 (Eukaryotic translation initiation factor 3 subunit D-like protein); B4U79_12013 (RNA binding protein fox-1 1-like isoform X3); B4U79_18433 (Eukaryotic translation initiation factor 4 gamma 2-like protein); B4U79_04428 (Uncharacterized protein); B4U79_16306 (Uncharacterized protein); B4U79_07222 (Eukaryotic translation initiation factor 3 subunit J); B4U79_11144 (Uncharacterized protein); B4U79_08271 (Putative apoptosis-promoting RNA-binding protein TIA-1/TIAR-like prote); B4U79_03636 (Eukaryotic translation initiation factor 3 subunit E); B4U79_05167 (Eukaryotic translation initiation factor 3 subunit L); B4U79_18722 (DEAD/DEAH box helicase domain-containing protein-like protein); B4U79_04054 (Eukaryotic initiation factor 4A-like protein); B4U79_02638 (Eukaryotic translation initiation factor 5-like protein); B4U79_01988 (Eukaryotic translation initiation factor 2 subunit 2-like protein); B4U79_01800 (Eukaryotic translation initiation factor 3 subunit C); B4U79_07322 (Eukaryotic initiation factor 4A-I-like protein); B4U79_12123 (Eukaryotic initiation factor 4A-I-like isoform X1); B4U79_07692 (Eukaryotic initiation factor 4A-I-like protein); B4U79_00189 (Eukaryotic translation initiation factor 3 subunit D-like protein); B4U79_18080 (Eukaryotic translation initiation factor 4 gamma 3-like isoform X2); B4U79_00127 (Eukaryotic initiation factor 4A-I-like protein); B4U79_11823 (Putative ATP-dependent RNA helicase DDX4-like protein); B4U79_04594 (Eukaryotic translation initiation factor 3 subunit K); B4U79_03223 (Eukaryotic translation initiation factor 4 gamma 2-like protein); B4U79_01497 (Polyadenylate-binding protein 1-like protein); B4U79_03300 (Eukaryotic translation initiation factor 1A: X-chromosomal-like protei); B4U79_02299 (Eukaryotic translation initiation factor 4 gamma 3-like protein); B4U79_13539 (40S ribosomal protein S30); B4U79_09939 (Eukaryotic translation initiation factor 3 subunit M); B4U79_02834 (Eukaryotic translation initiation factor 3 subunit A); B4U79_06610 (Translation initiation factor 2 gamma subunit-like protein); B4U79_14750 (Eukaryotic translation initiation factor 4H-like protein); B4U79_06689 (Uncharacterized protein); B4U79_00541 (Eukaryotic translation initiation factor 2 subunit 1-like protein); B4U79_05956 (Eukaryotic translation initiation factor 3 subunit-like protein); B4U79_16212 (LON peptidase N-terminal domain and RING finger protein 1-like protein); B4U79_13359 (Eukaryotic translation initiation factor 3 subunit-like protein); B4U79_18634 (Eukaryotic initiation factor 4A-like protein); B4U79_02107 (Eukaryotic translation initiation factor 3 subunit F-like protein); B4U79_00521 (Tetratricopeptide repeat protein 31-like protein); B4U79_01614 (Eukaryotic translation initiation factor 3 subunit G); B4U79_15435 (Polyadenylate-binding protein); B4U79_13846 (Eukaryotic translation initiation factor 4 gamma 3-like protein); B4U79_18992 (Eukaryotic translation initiation factor 4E type 1B-like protein); B4U79_02199 (Eukaryotic translation initiation factor 4B-like protein); B4U79_12081 (STAM-binding protein-like protein); B4U79_08320 (Polyadenylate-binding protein-interacting protein 1-like protein); B4U79_11394 (Eukaryotic translation initiation factor 3 subunit B); B4U79_07616 (Eukaryotic translation initiation factor 3 subunit I); B4U79_14341 (Density-regulated protein); B4U79_04837 (Eukaryotic translation initiation factor 3 subunit H)
Translation initiation factor activity: B4U79_10191 (Eukaryotic translation initiation factor 3 subunit D-like protein); B4U79_01991 (Eukaryotic translation initiation factor 3 subunit D-like protein); B4U79_18433 (Eukaryotic translation initiation factor 4 gamma 2-like protein); B4U79_04428 (Uncharacterized protein); B4U79_07222 (Eukaryotic translation initiation factor 3 subunit J); B4U79_11144 (Uncharacterized protein); B4U79_08271 (Putative apoptosis-promoting RNA-binding protein TIA-1/TIAR-like prote); B4U79_03636 (Eukaryotic translation initiation factor 3 subunit E); B4U79_05167 (Eukaryotic translation initiation factor 3 subunit L); B4U79_18722 (DEAD/DEAH box helicase domain-containing protein-like protein); B4U79_04054 (Eukaryotic initiation factor 4A-like protein); B4U79_02638 (Eukaryotic translation initiation factor 5-like protein); B4U79_01988 (Eukaryotic translation initiation factor 2 subunit 2-like protein); B4U79_01800 (Eukaryotic translation initiation factor 3 subunit C); B4U79_07322 (Eukaryotic initiation factor 4A-I-like protein); B4U79_12123 (Eukaryotic initiation factor 4A-I-like isoform X1); B4U79_07692 (Eukaryotic initiation factor 4A-I-like protein); B4U79_00189 (Eukaryotic translation initiation factor 3 subunit D-like protein); B4U79_18080 (Eukaryotic translation initiation factor 4 gamma 3-like isoform X2); B4U79_00127 (Eukaryotic initiation factor 4A-I-like protein); B4U79_11823 (Putative ATP-dependent RNA helicase DDX4-like protein); B4U79_04594 (Eukaryotic translation initiation factor 3 subunit K); B4U79_03223 (Eukaryotic translation initiation factor 4 gamma 2-like protein); B4U79_01497 (Polyadenylate-binding protein 1-like protein); B4U79_03300 (Eukaryotic translation initiation factor 1A: X-chromosomal-like protei); B4U79_02299 (Eukaryotic translation initiation factor 4 gamma 3-like protein); B4U79_13539 (40S ribosomal protein S30); B4U79_09939 (Eukaryotic translation initiation factor 3 subunit M); B4U79_02834 (Eukaryotic translation initiation factor 3 subunit A); B4U79_06610 (Translation initiation factor 2 gamma subunit-like protein); B4U79_14750 (Eukaryotic translation initiation factor 4H-like protein); B4U79_00541 (Eukaryotic translation initiation factor 2 subunit 1-like protein); B4U79_05956 (Eukaryotic translation initiation factor 3 subunit-like protein); B4U79_13359 (Eukaryotic translation initiation factor 3 subunit-like protein); B4U79_18634 (Eukaryotic initiation factor 4A-like protein); B4U79_02107 (Eukaryotic translation initiation factor 3 subunit F-like protein); B4U79_01614 (Eukaryotic translation initiation factor 3 subunit G); B4U79_15435 (Polyadenylate-binding protein); B4U79_13846 (Eukaryotic translation initiation factor 4 gamma 3-like protein); B4U79_18992 (Eukaryotic translation initiation factor 4E type 1B-like protein); B4U79_02199 (Eukaryotic translation initiation factor 4B-like protein); B4U79_12081 (STAM-binding protein-like protein); B4U79_08320 (Polyadenylate-binding protein-interacting protein 1-like protein); B4U79_11394 (Eukaryotic translation initiation factor 3 subunit B); B4U79_07616 (Eukaryotic translation initiation factor 3 subunit I); B4U79_14341 (Density-regulated protein); B4U79_04837 (Eukaryotic translation initiation factor 3 subunit H)
Translation preinitiation complex: B4U79_10191 (Eukaryotic translation initiation factor 3 subunit D-like protein); B4U79_01991 (Eukaryotic translation initiation factor 3 subunit D-like protein); B4U79_07222 (Eukaryotic translation initiation factor 3 subunit J); B4U79_11144 (Uncharacterized protein); B4U79_03636 (Eukaryotic translation initiation factor 3 subunit E); B4U79_05167 (Eukaryotic translation initiation factor 3 subunit L); B4U79_02638 (Eukaryotic translation initiation factor 5-like protein); B4U79_01988 (Eukaryotic translation initiation factor 2 subunit 2-like protein); B4U79_01800 (Eukaryotic translation initiation factor 3 subunit C); B4U79_00189 (Eukaryotic translation initiation factor 3 subunit D-like protein); B4U79_04594 (Eukaryotic translation initiation factor 3 subunit K); B4U79_03300 (Eukaryotic translation initiation factor 1A: X-chromosomal-like protei); B4U79_13539 (40S ribosomal protein S30); B4U79_09939 (Eukaryotic translation initiation factor 3 subunit M); B4U79_02834 (Eukaryotic translation initiation factor 3 subunit A); B4U79_06610 (Translation initiation factor 2 gamma subunit-like protein); B4U79_00541 (Eukaryotic translation initiation factor 2 subunit 1-like protein); B4U79_05956 (Eukaryotic translation initiation factor 3 subunit-like protein); B4U79_13359 (Eukaryotic translation initiation factor 3 subunit-like protein); B4U79_02107 (Eukaryotic translation initiation factor 3 subunit F-like protein); B4U79_01614 (Eukaryotic translation initiation factor 3 subunit G); B4U79_11394 (Eukaryotic translation initiation factor 3 subunit B); B4U79_07616 (Eukaryotic translation initiation factor 3 subunit I); B4U79_14341 (Density-regulated protein); B4U79_04837 (Eukaryotic translation initiation factor 3 subunit H)
Translation preinitiation complex: B4U79_01991 (Eukaryotic translation initiation factor 3 subunit D-like protein); B4U79_07222 (Eukaryotic translation initiation factor 3 subunit J); B4U79_03636 (Eukaryotic translation initiation factor 3 subunit E); B4U79_05167 (Eukaryotic translation initiation factor 3 subunit L); B4U79_02638 (Eukaryotic translation initiation factor 5-like protein); B4U79_01988 (Eukaryotic translation initiation factor 2 subunit 2-like protein); B4U79_01800 (Eukaryotic translation initiation factor 3 subunit C); B4U79_04594 (Eukaryotic translation initiation factor 3 subunit K); B4U79_03300 (Eukaryotic translation initiation factor 1A: X-chromosomal-like protei); B4U79_13539 (40S ribosomal protein S30); B4U79_09939 (Eukaryotic translation initiation factor 3 subunit M); B4U79_02834 (Eukaryotic translation initiation factor 3 subunit A); B4U79_06610 (Translation initiation factor 2 gamma subunit-like protein); B4U79_00541 (Eukaryotic translation initiation factor 2 subunit 1-like protein); B4U79_02107 (Eukaryotic translation initiation factor 3 subunit F-like protein); B4U79_01614 (Eukaryotic translation initiation factor 3 subunit G); B4U79_11394 (Eukaryotic translation initiation factor 3 subunit B); B4U79_07616 (Eukaryotic translation initiation factor 3 subunit I); B4U79_14341 (Density-regulated protein); B4U79_04837 (Eukaryotic translation initiation factor 3 subunit H)
Eukaryotic translation initiation factor 3 complex: B4U79_03636 (Eukaryotic translation initiation factor 3 subunit E); B4U79_05167 (Eukaryotic translation initiation factor 3 subunit L); B4U79_01800 (Eukaryotic translation initiation factor 3 subunit C); B4U79_04594 (Eukaryotic translation initiation factor 3 subunit K); B4U79_09939 (Eukaryotic translation initiation factor 3 subunit M); B4U79_02107 (Eukaryotic translation initiation factor 3 subunit F-like protein); B4U79_01614 (Eukaryotic translation initiation factor 3 subunit G); B4U79_07616 (Eukaryotic translation initiation factor 3 subunit I)
multi-eIF complex, and PCI domain: B4U79_02638 (Eukaryotic translation initiation factor 5-like protein); B4U79_01988 (Eukaryotic translation initiation factor 2 subunit 2-like protein); B4U79_13539 (40S ribosomal protein S30); B4U79_02834 (Eukaryotic translation initiation factor 3 subunit A); B4U79_06610 (Translation initiation factor 2 gamma subunit-like protein); B4U79_00541 (Eukaryotic translation initiation factor 2 subunit 1-like protein)
Eukaryotic translation initiation factor 4F complex, and RNA strand-exchange activity: B4U79_18433 (Eukaryotic translation initiation factor 4 gamma 2-like protein); B4U79_08271 (Putative apoptosis-promoting RNA-binding protein TIA-1/TIAR-like prote); B4U79_07322 (Eukaryotic initiation factor 4A-I-like protein); B4U79_12123 (Eukaryotic initiation factor 4A-I-like isoform X1); B4U79_07692 (Eukaryotic initiation factor 4A-I-like protein); B4U79_18080 (Eukaryotic translation initiation factor 4 gamma 3-like isoform X2); B4U79_00127 (Eukaryotic initiation factor 4A-I-like protein); B4U79_03223 (Eukaryotic translation initiation factor 4 gamma 2-like protein); B4U79_01497 (Polyadenylate-binding protein 1-like protein); B4U79_02299 (Eukaryotic translation initiation factor 4 gamma 3-like protein); B4U79_14750 (Eukaryotic translation initiation factor 4H-like protein); B4U79_18634 (Eukaryotic initiation factor 4A-like protein); B4U79_15435 (Polyadenylate-binding protein); B4U79_13846 (Eukaryotic translation initiation factor 4 gamma 3-like protein); B4U79_18992 (Eukaryotic translation initiation factor 4E type 1B-like protein); B4U79_02199 (Eukaryotic translation initiation factor 4B-like protein); B4U79_08320 (Polyadenylate-binding protein-interacting protein 1-like protein)
Eukaryotic translation initiation factor 4F complex, and RNA strand-exchange activity: B4U79_08271 (Putative apoptosis-promoting RNA-binding protein TIA-1/TIAR-like prote); B4U79_07322 (Eukaryotic initiation factor 4A-I-like protein); B4U79_12123 (Eukaryotic initiation factor 4A-I-like isoform X1); B4U79_18080 (Eukaryotic translation initiation factor 4 gamma 3-like isoform X2); B4U79_00127 (Eukaryotic initiation factor 4A-I-like protein); B4U79_03223 (Eukaryotic translation initiation factor 4 gamma 2-like protein); B4U79_01497 (Polyadenylate-binding protein 1-like protein); B4U79_02299 (Eukaryotic translation initiation factor 4 gamma 3-like protein); B4U79_14750 (Eukaryotic translation initiation factor 4H-like protein); B4U79_13846 (Eukaryotic translation initiation factor 4 gamma 3-like protein); B4U79_18992 (Eukaryotic translation initiation factor 4E type 1B-like protein); B4U79_02199 (Eukaryotic translation initiation factor 4B-like protein)
Initiation factor 4G, and Eukaryotic initiation factor 4G binding: B4U79_08271 (Putative apoptosis-promoting RNA-binding protein TIA-1/TIAR-like prote); B4U79_07322 (Eukaryotic initiation factor 4A-I-like protein); B4U79_03223 (Eukaryotic translation initiation factor 4 gamma 2-like protein); B4U79_02299 (Eukaryotic translation initiation factor 4 gamma 3-like protein); B4U79_18992 (Eukaryotic translation initiation factor 4E type 1B-like protein)
RNA strand-exchange activity, and ATP-dependent RNA helicase eIF4A, DEAD-box helicase domain: B4U79_18080 (Eukaryotic translation initiation factor 4 gamma 3-like isoform X2); B4U79_00127 (Eukaryotic initiation factor 4A-I-like protein); B4U79_01497 (Polyadenylate-binding protein 1-like protein); B4U79_14750 (Eukaryotic translation initiation factor 4H-like protein); B4U79_02199 (Eukaryotic translation initiation factor 4B-like protein)
PAN complex, and poly(U) RNA binding: B4U79_15316 (Polyadenylate-binding protein 7-like protein); PAN3 (PAN2-PAN3 deadenylation complex subunit PAN3); B4U79_00654 (Ubiquitin specific protease-like protein); B4U79_00468 (PAB-dependent poly(A)-specific ribonuclease subunit PAN2-like protein); B4U79_10719 (Putative apoptosis-promoting RNA-binding protein TIA-1/TIAR-like prote)
Est1/Ebs1-like, and Dynamin family: B4U79_02378 (Protein smg8-like protein); B4U79_02351 (Protein SMG5-like protein); B4U79_14189 (SMG9-like protein); B4U79_17644 (EST1_DNA_bind domain-containing protein); B4U79_11771 (Telomerase-binding protein EST1A-like protein)
tRNA Aminoacylation, and Glutathione S-transferase, C-terminal domain: B4U79_13243 (Putative leucine--tRNA ligase-like protein); B4U79_03676 (Glutathione S-transferase 1:-like isoform C); B4U79_06580 (Phenylalanine--tRNA ligase beta subunit-like protein); B4U79_06561 (tRNA-binding domain-containing protein); B4U79_04746 (Serine-tRNA ligase: cytoplasmic-like protein); B4U79_16552 (Putative cysteine--tRNA ligase-like protein); B4U79_15337 (Uncharacterized protein); B4U79_12514 (O-phosphoseryl-tRNA(Sec) selenium transferase-like protein); B4U79_18184 (L-seryl-tRNA(Sec) kinase-like protein); B4U79_05354 (Tyrosine--tRNA ligase); B4U79_17133 (Putative leucine--tRNA ligase-like protein); B4U79_14737 (Valine--tRNA ligase-like protein); B4U79_09978 (Arginine--tRNA ligase: cytoplasmic-like isoform X1); B4U79_05646 (Tryptophan--tRNA ligase: cytoplasmic-like protein); B4U79_10290 (Glutathione S-transferase 1: isoform D-like protein); B4U79_19045 (FDX-ACB domain-containing protein); B4U79_03578 (Phenylalanine--tRNA ligase alpha subunit-like protein); B4U79_07198 (Glutathione S-transferase 1: isoform D-like protein); B4U79_09000 (Phenylalanine--tRNA ligase-like protein); B4U79_04193 (Methionyl-tRNA synthetase-like protein); B4U79_12198 (Putative leucine--tRNA ligase-like protein); B4U79_01986 (Glycine--tRNA ligase-like protein); B4U79_09105 (Isoleucine--tRNA ligase: cytoplasmic-like protein); B4U79_15674 (Isoleucine--tRNA ligase-like protein); B4U79_08538 (WHEP-TRS domain-containing protein); B4U79_06166 (Elongation factor 1-beta-like protein); B4U79_18809 (Glycine--tRNA ligase-like protein); B4U79_00327 (Lysine--tRNA ligase); B4U79_10053 (Ferredoxin-fold anticodon-binding domain-containing protein 1-like iso); B4U79_08823 (Isoleucine--tRNA ligase-like protein); B4U79_02681 (Glycine--tRNA ligase-like protein); B4U79_12383 (Leucine--tRNA ligase: cytoplasmic-like protein); B4U79_13353 (Putative glutamine--tRNA ligase-like protein); B4U79_00889 (Elongation factor 1-alpha); B4U79_07848 (Putative elongation factor 1 delta-like protein); B4U79_16260 (Serine-tRNA ligase-like protein); B4U79_05984 (Glutathione S-transferase 1: isoform D-like protein); B4U79_06375 (Elongation factor-1 gamma-like protein); B4U79_04466 (Leucine--tRNA ligase: cytoplasmic-like protein); B4U79_18772 (Glycine--tRNA ligase-like protein); B4U79_16678 (PhetRS_B1 domain-containing protein); B4U79_10843 (Aspartate--tRNA ligase: cytoplasmic-like protein); B4U79_04238 (Glutathione S-transferase 1:-like isoform C); B4U79_05159 (Putative arginine--tRNA ligase-like protein); B4U79_09955 (Valine--tRNA ligase-like protein); B4U79_12728 (Glutathione S-transferase 1:-like isoform D); B4U79_11341 (Glutathione S-transferase-like protein); B4U79_09569 (Glutathione-S-transferase-like protein); B4U79_01397 (Uncharacterized protein); B4U79_14976 (Putative proline--tRNA ligase: mitochondrial-like isoform X1); B4U79_13949 (Cysteine--tRNA ligase: cytoplasmic-like protein); B4U79_10881 (Leucine-rich repeat-containing protein 47-like protein); B4U79_09096 (Valine--tRNA ligase-like protein); B4U79_12471 (Uncharacterized protein); B4U79_03735 (Bifunctional glutamate/proline--tRNA ligase-like protein); B4U79_01278 (Serine--tRNA ligase-like protein)
tRNA Aminoacylation, and Eukaryotic Translation Elongation: B4U79_13243 (Putative leucine--tRNA ligase-like protein); B4U79_03676 (Glutathione S-transferase 1:-like isoform C); B4U79_06580 (Phenylalanine--tRNA ligase beta subunit-like protein); B4U79_06561 (tRNA-binding domain-containing protein); B4U79_04746 (Serine-tRNA ligase: cytoplasmic-like protein); B4U79_16552 (Putative cysteine--tRNA ligase-like protein); B4U79_12514 (O-phosphoseryl-tRNA(Sec) selenium transferase-like protein); B4U79_18184 (L-seryl-tRNA(Sec) kinase-like protein); B4U79_05354 (Tyrosine--tRNA ligase); B4U79_17133 (Putative leucine--tRNA ligase-like protein); B4U79_14737 (Valine--tRNA ligase-like protein); B4U79_09978 (Arginine--tRNA ligase: cytoplasmic-like isoform X1); B4U79_05646 (Tryptophan--tRNA ligase: cytoplasmic-like protein); B4U79_10290 (Glutathione S-transferase 1: isoform D-like protein); B4U79_19045 (FDX-ACB domain-containing protein); B4U79_03578 (Phenylalanine--tRNA ligase alpha subunit-like protein); B4U79_09000 (Phenylalanine--tRNA ligase-like protein); B4U79_04193 (Methionyl-tRNA synthetase-like protein); B4U79_12198 (Putative leucine--tRNA ligase-like protein); B4U79_01986 (Glycine--tRNA ligase-like protein); B4U79_09105 (Isoleucine--tRNA ligase: cytoplasmic-like protein); B4U79_15674 (Isoleucine--tRNA ligase-like protein); B4U79_08538 (WHEP-TRS domain-containing protein); B4U79_06166 (Elongation factor 1-beta-like protein); B4U79_18809 (Glycine--tRNA ligase-like protein); B4U79_00327 (Lysine--tRNA ligase); B4U79_10053 (Ferredoxin-fold anticodon-binding domain-containing protein 1-like iso); B4U79_08823 (Isoleucine--tRNA ligase-like protein); B4U79_02681 (Glycine--tRNA ligase-like protein); B4U79_12383 (Leucine--tRNA ligase: cytoplasmic-like protein); B4U79_13353 (Putative glutamine--tRNA ligase-like protein); B4U79_00889 (Elongation factor 1-alpha); B4U79_07848 (Putative elongation factor 1 delta-like protein); B4U79_16260 (Serine-tRNA ligase-like protein); B4U79_06375 (Elongation factor-1 gamma-like protein); B4U79_04466 (Leucine--tRNA ligase: cytoplasmic-like protein); B4U79_18772 (Glycine--tRNA ligase-like protein); B4U79_16678 (PhetRS_B1 domain-containing protein); B4U79_10843 (Aspartate--tRNA ligase: cytoplasmic-like protein); B4U79_05159 (Putative arginine--tRNA ligase-like protein); B4U79_09955 (Valine--tRNA ligase-like protein); B4U79_11341 (Glutathione S-transferase-like protein); B4U79_09569 (Glutathione-S-transferase-like protein); B4U79_01397 (Uncharacterized protein); B4U79_14976 (Putative proline--tRNA ligase: mitochondrial-like isoform X1); B4U79_13949 (Cysteine--tRNA ligase: cytoplasmic-like protein); B4U79_10881 (Leucine-rich repeat-containing protein 47-like protein); B4U79_09096 (Valine--tRNA ligase-like protein); B4U79_12471 (Uncharacterized protein); B4U79_03735 (Bifunctional glutamate/proline--tRNA ligase-like protein); B4U79_01278 (Serine--tRNA ligase-like protein)
